DTDP-L-rhamnose biosynthesis in Anaerospora hongkongensis

Class: Carbohydrate biosynthesis. Proteins placed by automatic annotation (unreviewed entries).

Member: dTDP-4-dehydrorhamnose 3,5-epimerase (EC 5.1.3.13). Genes: EV210_11955 (A0A4R1PQ59), EV210_10973 (A0A4R1PXX8), EV210_10922 (A0A4V2Q8D9)
  dTDP-4-dehydro-6-deoxy-alpha-D-glucose = dTDP-4-dehydro-beta-L-rhamnose [RHEA:16969]
Other members. Genes: EV210_11956 (A0A4R1PNN9), EV210_10923 (A0A4R1PXT4)
